Organism: Rhizobium grahamii. Proteins placed by automatic annotation (unreviewed entries).

Sub-pathway: UDP-N-acetyl-alpha-D-glucosamine from N-acetyl-alpha-D-glucosamine 1-phosphate
Step 1 of 1: UDP-N-acetylglucosamine diphosphorylase (EC 2.7.7.23); glucosamine-1-phosphate N-acetyltransferase (EC 2.3.1.157). Genes: glmU (FZ934_06340, A0A5Q0C836)
  N-acetyl-alpha-D-glucosamine 1-phosphate + UTP + H(+) = UDP-N-acetyl-alpha-D-glucosamine + diphosphate [RHEA:13509]
  alpha-D-glucosamine 1-phosphate + acetyl-CoA = N-acetyl-alpha-D-glucosamine 1-phosphate + CoA + H(+) [RHEA:13725]

Pathway: UDP-N-acetyl-alpha-D-glucosamine biosynthesis (nucleotide-sugar biosynthesis) in Rhizobium grahamii.
